MapMan bin: Nucleotide metabolism > purines > catabolism
Species: Anthoceros agrestis
Database: MapMan bin assignment (PLAZA 5.0)
Identifier: 6.1.5
Parent bin: Nucleotide metabolism > purines
Child terms with annotated genes: Nucleotide metabolism > purines > catabolism > 5'-nucleotidase (1); Nucleotide metabolism > purines > catabolism > ureidoglycolate amidohydrolase (1); Nucleotide metabolism > purines > catabolism > guanosine deaminase (GSDA) (2); Nucleotide metabolism > purines > catabolism > xanthine dehydrogenase (XDH) (1); Nucleotide metabolism > purines > catabolism > urate oxidase (UOX) (1); Nucleotide metabolism > purines > catabolism > S-allantoin synthase (TTL) (1); Nucleotide metabolism > purines > catabolism > allantoinase (1); Nucleotide metabolism > purines > catabolism > allantoate amidohydrolase (AAH) (1); Nucleotide metabolism > purines > catabolism > ureidoglycine aminohydrolase (1)

Nucleotide metabolism > purines > catabolism > 5'-nucleotidase (1):
AagrBONN_evm.TU.Sc2ySwM_368.399

Nucleotide metabolism > purines > catabolism > ureidoglycolate amidohydrolase (1):
AagrBONN_evm.TU.Sc2ySwM_228.2275

Nucleotide metabolism > purines > catabolism > guanosine deaminase (GSDA) (2):
- AagrBONN_evm.TU.Sc2ySwM_117.2588
- AagrBONN_evm.TU.Sc2ySwM_228.2238

Nucleotide metabolism > purines > catabolism > xanthine dehydrogenase (XDH) (1):
AagrBONN_evm.TU.Sc2ySwM_228.138

Nucleotide metabolism > purines > catabolism > urate oxidase (UOX) (1):
AagrBONN_evm.TU.Sc2ySwM_344.453

Nucleotide metabolism > purines > catabolism > S-allantoin synthase (TTL) (1):
- AagrBONN_evm.TU.Sc2ySwM_228.2734

Nucleotide metabolism > purines > catabolism > allantoinase (1):
AagrBONN_evm.TU.Sc2ySwM_344.2129

Nucleotide metabolism > purines > catabolism > allantoate amidohydrolase (AAH) (1):
AagrBONN_evm.TU.Sc2ySwM_344.4392

Nucleotide metabolism > purines > catabolism > ureidoglycine aminohydrolase (1):
AagrBONN_evm.TU.Sc2ySwM_228.2274
